Protein homeostasis > protein quality control > ribosome-associated chaperone activities > NAC chaperone heterodimer
Lotus japonicus, MapMan bin assignment (MapMan store resource 543)

Identifier: 19.1.2.1
Parent bin: Protein homeostasis > protein quality control > ribosome-associated chaperone activities
Child terms with annotated genes: Protein homeostasis > protein quality control > ribosome-associated chaperone activities > NAC chaperone heterodimer > subunit alpha (3); Protein homeostasis > protein quality control > ribosome-associated chaperone activities > NAC chaperone heterodimer > subunit beta (2)

Protein homeostasis > protein quality control > ribosome-associated chaperone activities > NAC chaperone heterodimer > subunit alpha (3):
lotjagi1g1v0042200 lotjagi1g1v0300500 lotjagi1g1v0656900

Protein homeostasis > protein quality control > ribosome-associated chaperone activities > NAC chaperone heterodimer > subunit beta (2):
lotjagi3g1v0113700 lotjagi3g1v0512100
